A KEGG organism pathway
Organism: Enterobacter intestinihominis (Prokaryotes > Bacteria > Enterobacteria > Enterobacter)
Genes are placed on KEGG's reference pathway by orthology. The organism may not use every step.
Only part of this genome's gene assignments is listed here.

[Reactions]
L-Selenocysteine => L-Alanine + Hydrogen selenide. L-Selenocysteine + Reduced acceptor <=> Hydrogen selenide + L-Alanine + Acceptor (R03599, EC 4.4.1.16). Catalysed by cysteine desulfurase / selenocysteine lyase: sufS (ACN6BD_09055).
Hydrogen selenide => Selenophosphoric acid. ATP + Hydrogen selenide + H2O <=> AMP + Selenophosphoric acid + Orthophosphate (R03595, EC 2.7.9.3). Catalysed by selenide, water dikinase: selD (ACN6BD_08590).
Selenate => Adenylyl selenate. ATP + Selenate <=> Diphosphate + Adenylyl selenate (R04929, EC 2.7.7.4). Catalysed by sulfate adenylyltransferase subunit 1: cysN (ACN6BD_17450); sulfate adenylyltransferase subunit 2: cysD (ACN6BD_17455).
L-Selenocysteine => L-Selenocystathionine. O-Phosphorylhomoserine + L-Selenocysteine <=> L-Selenocystathionine + Orthophosphate (R04944, EC 2.5.1.48). Catalysed by cystathionine gamma-synthase: metB (ACN6BD_22000).
L-Selenocystathionine => Selenohomocysteine. L-Selenocystathionine + H2O <=> Selenohomocysteine + Ammonia + Pyruvate (R04941, EC 4.4.1.13). Catalysed by cysteine-S-conjugate beta-lyase: metC (ACN6BD_18765).
L-Selenocysteine => L-Selenocystathionine. O-Succinyl-L-homoserine + L-Selenocysteine <=> L-Selenocystathionine + Succinate (R04946, EC 2.5.1.48). Catalysed by cystathionine gamma-synthase: metB.

The pathway described above: Selenocompound metabolism - Enterobacter intestinihominis
KEGG pathway eit00450
Class: Metabolism > Metabolism of other amino acids
